IMP biosynthesis via de novo pathway in Paramesorhizobium salinisoli

Class: Purine metabolism. Proteins placed by automatic annotation (unreviewed entries).

Sub-pathway: IMP from 5-formamido-1-(5-phospho-D-ribosyl)imidazole-4-carboxamide
Step 1 of 1: IMP cyclohydrolase (EC 3.5.4.10); phosphoribosylaminoimidazolecarboxamide formyltransferase (EC 2.1.2.3). Genes: purH (DUT91_09940, A0A368K2K5)
  IMP + H2O = 5-formamido-1-(5-phospho-D-ribosyl)imidazole-4-carboxamide [RHEA:18445]
  (6R)-10-formyltetrahydrofolate + 5-amino-1-(5-phospho-beta-D-ribosyl)imidazole-4-carboxamide = 5-formamido-1-(5-phospho-D-ribosyl)imidazole-4-carboxamide + (6S)-5,6,7,8-tetrahydrofolate [RHEA:22192]

Sub-pathway: N(1)-(5-phospho-D-ribosyl)glycinamide from 5-phospho-alpha-D-ribose 1-diphosphate
Step 1 of 2: amidophosphoribosyltransferase (EC 2.4.2.14). Genes: purF (DUT91_12780, A0A368K1B5)
  5-phospho-beta-D-ribosylamine + L-glutamate + diphosphate = 5-phospho-alpha-D-ribose 1-diphosphate + L-glutamine + H2O [RHEA:14905]
Step 2 of 2: phosphoribosylamine--glycine ligase (EC 6.3.4.13). Genes: purD (DUT91_14055, A0A368K2F8)
  5-phospho-beta-D-ribosylamine + glycine + ATP = N(1)-(5-phospho-beta-D-ribosyl)glycinamide + ADP + phosphate + H(+) [RHEA:17453]

Sub-pathway: N(2)-formyl-N(1)-(5-phospho-D-ribosyl)glycinamide from N(1)-(5-phospho-D-ribosyl)glycinamide (10-formyl THF route)
Step 1 of 1: phosphoribosylglycinamide formyltransferase 1 (EC 2.1.2.2). Genes: purN (DUT91_12555, A0A368K3U7)
  N(1)-(5-phospho-beta-D-ribosyl)glycinamide + (6R)-10-formyltetrahydrofolate = N(2)-formyl-N(1)-(5-phospho-beta-D-ribosyl)glycinamide + (6S)-5,6,7,8-tetrahydrofolate + H(+) [RHEA:15053]

Sub-pathway: 5-amino-1-(5-phospho-D-ribosyl)imidazole from N(2)-formyl-N(1)-(5-phospho-D-ribosyl)glycinamide
Step 1 of 2: phosphoribosylformylglycinamidine synthase (EC 6.3.5.3). Genes: purS (DUT91_09025, A0A368K4U4), purL (DUT91_09055, A0A368K7Q4)
  N(2)-formyl-N(1)-(5-phospho-beta-D-ribosyl)glycinamide + L-glutamine + ATP + H2O = 2-formamido-N(1)-(5-O-phospho-beta-D-ribosyl)acetamidine + L-glutamate + ADP + phosphate + H(+) [RHEA:17129]
Step 1 of 2: phosphoribosylformylglycinamidine synthase (EC 6.3.5.3); glutaminase (EC 3.5.1.2). Genes: purQ (DUT91_09030, A0A368K4U5)
  N(2)-formyl-N(1)-(5-phospho-beta-D-ribosyl)glycinamide + L-glutamine + ATP + H2O = 2-formamido-N(1)-(5-O-phospho-beta-D-ribosyl)acetamidine + L-glutamate + ADP + phosphate + H(+) [RHEA:17129]
  L-glutamine + H2O = L-glutamate + NH4(+) [RHEA:15889]
Step 2 of 2: phosphoribosylformylglycinamidine cyclo-ligase (EC 6.3.3.1). Genes: purM (DUT91_12550, A0A368K444)
  2-formamido-N(1)-(5-O-phospho-beta-D-ribosyl)acetamidine + ATP = 5-amino-1-(5-phospho-beta-D-ribosyl)imidazole + ADP + phosphate + H(+) [RHEA:23032]

Sub-pathway: 5-amino-1-(5-phospho-D-ribosyl)imidazole-4-carboxylate from 5-amino-1-(5-phospho-D-ribosyl)imidazole (N5-CAIR route)
Step 1 of 2: 5-(carboxyamino)imidazole ribonucleotide synthase (EC 6.3.4.18). Genes: purK (DUT91_10270, A0A368K6K4)
  5-amino-1-(5-phospho-beta-D-ribosyl)imidazole + hydrogencarbonate + ATP = 5-carboxyamino-1-(5-phospho-D-ribosyl)imidazole + ADP + phosphate + 2 H(+) [RHEA:19317]
Step 2 of 2: 5-(carboxyamino)imidazole ribonucleotide mutase (EC 5.4.99.18). Genes: purE (DUT91_10275, A0A368K361)
  5-carboxyamino-1-(5-phospho-D-ribosyl)imidazole + H(+) = 5-amino-1-(5-phospho-D-ribosyl)imidazole-4-carboxylate [RHEA:13193]

Sub-pathway: 5-amino-1-(5-phospho-D-ribosyl)imidazole-4-carboxamide from 5-amino-1-(5-phospho-D-ribosyl)imidazole-4-carboxylate
Step 1 of 2: phosphoribosylaminoimidazolesuccinocarboxamide synthase (EC 6.3.2.6). Genes: purC (DUT91_19135, A0A368JYA9), purC (DUT91_09020, A0A368K6X9)
  5-amino-1-(5-phospho-D-ribosyl)imidazole-4-carboxylate + L-aspartate + ATP = (2S)-2-[5-amino-1-(5-phospho-beta-D-ribosyl)imidazole-4-carboxamido]succinate + ADP + phosphate + 2 H(+) [RHEA:22628]
Step 2 of 2: adenylosuccinate lyase (EC 4.3.2.2). Genes: DUT91_08990 (A0A368K4T7)
  (2S)-2-[5-amino-1-(5-phospho-beta-D-ribosyl)imidazole-4-carboxamido]succinate = 5-amino-1-(5-phospho-beta-D-ribosyl)imidazole-4-carboxamide + fumarate [RHEA:23920]
  N(6)-(1,2-dicarboxyethyl)-AMP = fumarate + AMP [RHEA:16853]

Sub-pathway: formate from 10-formyl-5,6,7,8-tetrahydrofolate
Step 1 of 1: formyltetrahydrofolate deformylase (EC 3.5.1.10). Genes: purU (DUT91_10735, A0A368K5J8)
  (6R)-10-formyltetrahydrofolate + H2O = (6S)-5,6,7,8-tetrahydrofolate + formate + H(+) [RHEA:19833]
